Sulfur metabolism in Algoriphagus faecimaris DSM 23095
Subsystem of EMBL GEMs Algoriphagus faecimaris DSM 23095, a genome-scale metabolic model of Algoriphagus faecimaris DSM 23095. It holds 5 reactions and 4 genes.
The model file names no subsystems; reactions are grouped by the subsystem or pathway that their identifiers have in BiGG, VMH, KEGG or MetaCyc, so a group may be only a fragment of its pathway.

1. Adenosine 5'-phosphosulfate reductase;, EC 1.8.4.10
   Adenosine 5'-phosphosulfate + Reduced thioredoxin -> AMP + 2 H+ + Sulfite + Oxidized thioredoxin  (cytosol)
   Genes: WP_087940902.1

2. Sulfite reductase (NADPH2), EC 1.8.1.2
   5 H+ + 3 NADPH + Sulfite -> 3 H2O + Hydrogen sulfide + 3 NADP+  (cytosol)
   Genes: WP_087939199.1 and WP_087940899.1

3. Thiosulfate Reductase, EC 2.8.1.3
   2 Reduced glutathione + Thiosulfate <-> Oxidized glutathione + Hydrogen sulfide + Sulfite  (cytosol)

4. FMNH2 dependent monooxygenase
   Reduced FMN + O2 + Taurine -> Aminoacetaldehyde + FMN + H+ + H2O + Sulfite  (cytosol)

5. Aminoacetaldehyde oxidation
   Aminoacetaldehyde + H2O + NAD+ -> Glycine + 2 H+ + NADH  (cytosol)
   Genes: WP_087937654.1